Phenylacetate degradation in Desulfosarcina ovata subsp. ovata

Class: Aromatic compound metabolism. Proteins placed by automatic annotation (unreviewed entries).

Member: phenylacetate--CoA ligase (EC 6.2.1.30). Genes: paaK-2 (DSCOOX_15570, A0A5K8A782)
  2-phenylacetate + ATP + CoA = phenylacetyl-CoA + AMP + diphosphate [RHEA:20956]
